MapMan bin: Protein biosynthesis > organelle machinery > translation termination
Species: Oryza sativa ssp. indica
Database: MapMan bin assignment (PLAZA 5.0)
Identifier: 17.7.5
Parent bin: Protein biosynthesis > organelle machinery
Child terms with annotated genes: Protein biosynthesis > organelle machinery > translation termination > peptide chain release factor (PrfA) (2); Protein biosynthesis > organelle machinery > translation termination > peptide chain release factor (PrfB) (2); Protein biosynthesis > organelle machinery > translation termination > ribosome recycling factor (RRF) (1)

Protein biosynthesis > organelle machinery > translation termination > peptide chain release factor (PrfA) (2):
OsR498G1120671100.01 OsR498G0510260000.01

Protein biosynthesis > organelle machinery > translation termination > peptide chain release factor (PrfB) (2):
OsR498G0714530800.01, OsR498G0510713900.01

Protein biosynthesis > organelle machinery > translation termination > ribosome recycling factor (RRF) (1):
OsR498G0408809200.01
